L-proline degradation into L-glutamate in Pseudomonas reinekei

Class: Amino-acid degradation. Proteins placed by automatic annotation (unreviewed entries).

Sub-pathway: L-glutamate from L-proline
Step 2 of 2: L-glutamate gamma-semialdehyde dehydrogenase (EC 1.2.1.88); proline dehydrogenase (EC 1.5.5.2). Genes: putA (BVK86_15650, A0A1H0N8M2)
  L-glutamate 5-semialdehyde + NAD(+) + H2O = L-glutamate + NADH + 2 H(+) [RHEA:30235]
  L-proline + a quinone = (S)-1-pyrroline-5-carboxylate + a quinol + H(+) [RHEA:23784]
